Predicted complex CASTOR1-PLAAT4-SPIN2A
Organism: Homo sapiens
Complex Portal accession: CPX-23465

Components:
CASTOR1 (Cytosolic arginine sensor for mTORC1 subunit 1, UniProt Q8WTX7)
SPIN2A (Spindlin-2A, UniProt Q99865)
PLAAT4 (Phospholipase A and acyltransferase 4, UniProt Q9UL19)

hu.MAP: huMAP3_02616.1
Evidence: machine learning method evidence used in automatic assertion (ECO:0008004)